Organism: Homo sapiens

Components:
- CCDC47 (PAT complex subunit CCDC47, UniProt Q96A33)
- ALG6 (Dolichyl pyrophosphate Man9GlcNAc2 alpha-1,3-glucosyltransferase, UniProt Q9Y672)

hu.MAP: huMAP3_00455.1
Evidence: machine learning method evidence used in automatic assertion (ECO:0008004)

Complex: Predicted complex ALG6-CCDC47
Complex Portal accession: CPX-23167